KCTD12: predicted functional interactions
Reactome functional interaction network. Organism: Homo sapiens.

- KCTD12 has a predicted functional interaction (classifier score) with KCTD16 (0.93).